S-adenosyl-L-methionine biosynthesis in Cohnella thailandensis

Class: Amino-acid biosynthesis. Proteins placed by automatic annotation (unreviewed entries).

Sub-pathway: S-adenosyl-L-methionine from L-methionine
Step 1 of 1: methionine adenosyltransferase (EC 2.5.1.6). Genes: metK (H7B67_28805, A0A841T7W0)
  L-methionine + ATP + H2O = S-adenosyl-L-methionine + phosphate + diphosphate [RHEA:21080]
